L-leucine biosynthesis in Francisella tularensis subsp. novicida U112

Class: Amino-acid biosynthesis. Proteins placed by automatic annotation (unreviewed entries).

Sub-pathway: L-leucine from 3-methyl-2-oxobutanoate
Step 2 of 4: 3-isopropylmalate dehydratase (EC 4.2.1.33). Genes: leuC (FTN_0061, A0Q407)
  (2R,3S)-3-isopropylmalate = (2S)-2-isopropylmalate [RHEA:32287]
Step 3 of 4: 3-isopropylmalate dehydrogenase (EC 1.1.1.85). Genes: leuB (FTN_0059, A0Q405)
  (2R,3S)-3-isopropylmalate + NAD(+) = 4-methyl-2-oxopentanoate + CO2 + NADH [RHEA:32271]
Step 4 of 4: branched-chain-amino-acid transaminase (EC 2.6.1.42). Genes: ilvE (FTN_0063, A0Q409)
  L-isoleucine + 2-oxoglutarate = (S)-3-methyl-2-oxopentanoate + L-glutamate [RHEA:24801]
  L-valine + 2-oxoglutarate = 3-methyl-2-oxobutanoate + L-glutamate [RHEA:24813]
  L-leucine + 2-oxoglutarate = 4-methyl-2-oxopentanoate + L-glutamate [RHEA:18321]

Not placed at a step:
Other members. Genes: leuA (FTN_0062, A0Q408)
